Organism: Flavobacterium caeni. Proteins placed by automatic annotation (unreviewed entries).

Sub-pathway: IMP from 5-formamido-1-(5-phospho-D-ribosyl)imidazole-4-carboxamide
Step 1 of 1: IMP cyclohydrolase (EC 3.5.4.10); phosphoribosylaminoimidazolecarboxamide formyltransferase (EC 2.1.2.3). Genes: purH (SAMN02927903_01615, A0A1G5GKF6)
  IMP + H2O = 5-formamido-1-(5-phospho-D-ribosyl)imidazole-4-carboxamide [RHEA:18445]
  (6R)-10-formyltetrahydrofolate + 5-amino-1-(5-phospho-beta-D-ribosyl)imidazole-4-carboxamide = 5-formamido-1-(5-phospho-D-ribosyl)imidazole-4-carboxamide + (6S)-5,6,7,8-tetrahydrofolate [RHEA:22192]

Sub-pathway: N(1)-(5-phospho-D-ribosyl)glycinamide from 5-phospho-alpha-D-ribose 1-diphosphate
Step 2 of 2: phosphoribosylamine--glycine ligase (EC 6.3.4.13). Genes: purD (SAMN02927903_02597, A0A1G5JAG3)
  5-phospho-beta-D-ribosylamine + glycine + ATP = N(1)-(5-phospho-beta-D-ribosyl)glycinamide + ADP + phosphate + H(+) [RHEA:17453]

Sub-pathway: N(2)-formyl-N(1)-(5-phospho-D-ribosyl)glycinamide from N(1)-(5-phospho-D-ribosyl)glycinamide (10-formyl THF route)
Step 1 of 1: phosphoribosylglycinamide formyltransferase 1 (EC 2.1.2.2). Genes: purN (SAMN02927903_01724, A0A1G5H271)
  N(1)-(5-phospho-beta-D-ribosyl)glycinamide + (6R)-10-formyltetrahydrofolate = N(2)-formyl-N(1)-(5-phospho-beta-D-ribosyl)glycinamide + (6S)-5,6,7,8-tetrahydrofolate + H(+) [RHEA:15053]

Sub-pathway: N(2)-formyl-N(1)-(5-phospho-D-ribosyl)glycinamide from N(1)-(5-phospho-D-ribosyl)glycinamide (formate route)
Step 1 of 1: phosphoribosylglycinamide formyltransferase 2 (EC 6.3.1.21). Genes: purT (SAMN02927903_02141, A0A1G5I7D6)
  N(1)-(5-phospho-beta-D-ribosyl)glycinamide + formate + ATP = N(2)-formyl-N(1)-(5-phospho-beta-D-ribosyl)glycinamide + ADP + phosphate + H(+) [RHEA:24829]

Sub-pathway: 5-amino-1-(5-phospho-D-ribosyl)imidazole from N(2)-formyl-N(1)-(5-phospho-D-ribosyl)glycinamide
Step 1 of 2: phosphoribosylformylglycinamidine synthase (EC 6.3.5.3). Genes: purL (SAMN02927903_00530, A0A1G5CG62)
  N(2)-formyl-N(1)-(5-phospho-beta-D-ribosyl)glycinamide + L-glutamine + ATP + H2O = 2-formamido-N(1)-(5-O-phospho-beta-D-ribosyl)acetamidine + L-glutamate + ADP + phosphate + H(+) [RHEA:17129]
Step 2 of 2: phosphoribosylformylglycinamidine cyclo-ligase (EC 6.3.3.1). Genes: SAMN02927903_02744 (A0A1G5JKC1)
  2-formamido-N(1)-(5-O-phospho-beta-D-ribosyl)acetamidine + ATP = 5-amino-1-(5-phospho-beta-D-ribosyl)imidazole + ADP + phosphate + H(+) [RHEA:23032]

Sub-pathway: 5-amino-1-(5-phospho-D-ribosyl)imidazole-4-carboxylate from 5-amino-1-(5-phospho-D-ribosyl)imidazole (N5-CAIR route)
Step 1 of 2: 5-(carboxyamino)imidazole ribonucleotide synthase (EC 6.3.4.18). Genes: purK (SAMN02927903_01181, A0A1G5F5W7)
  5-amino-1-(5-phospho-beta-D-ribosyl)imidazole + hydrogencarbonate + ATP = 5-carboxyamino-1-(5-phospho-D-ribosyl)imidazole + ADP + phosphate + 2 H(+) [RHEA:19317]
Step 2 of 2: 5-(carboxyamino)imidazole ribonucleotide mutase (EC 5.4.99.18). Genes: purE (SAMN02927903_01179, A0A1G5F7G2)
  5-carboxyamino-1-(5-phospho-D-ribosyl)imidazole + H(+) = 5-amino-1-(5-phospho-D-ribosyl)imidazole-4-carboxylate [RHEA:13193]

Sub-pathway: 5-amino-1-(5-phospho-D-ribosyl)imidazole-4-carboxamide from 5-amino-1-(5-phospho-D-ribosyl)imidazole-4-carboxylate
Step 1 of 2: phosphoribosylaminoimidazolesuccinocarboxamide synthase (EC 6.3.2.6). Genes: purC (SAMN02927903_02929, A0A1G5JXF5)
  5-amino-1-(5-phospho-D-ribosyl)imidazole-4-carboxylate + L-aspartate + ATP = (2S)-2-[5-amino-1-(5-phospho-beta-D-ribosyl)imidazole-4-carboxamido]succinate + ADP + phosphate + 2 H(+) [RHEA:22628]
Step 2 of 2: adenylosuccinate lyase (EC 4.3.2.2). Genes: SAMN02927903_02471 (A0A1G5IY87)
  N(6)-(1,2-dicarboxyethyl)-AMP = fumarate + AMP [RHEA:16853]
  (2S)-2-[5-amino-1-(5-phospho-beta-D-ribosyl)imidazole-4-carboxamido]succinate = 5-amino-1-(5-phospho-beta-D-ribosyl)imidazole-4-carboxamide + fumarate [RHEA:23920]

Pathway: IMP biosynthesis via de novo pathway (purine metabolism) in Flavobacterium caeni.
